MapMan bin: Protein modification > phosphorylation > CAMK protein kinase superfamily > protein kinase (GRIK)
Species: Asparagus officinalis
Database: MapMan bin assignment (PLAZA 5.0)
Identifier: 18.4.5.9
Parent bin: Protein modification > phosphorylation > CAMK protein kinase superfamily

Genes assigned to this bin (4):
- evm.TU.AsparagusV1_01.838.V1.1
- evm.TU.AsparagusV1_04.140.V1.1
- evm.TU.AsparagusV1_07.2065.V1.1
- evm.TU.AsparagusV1_06.984.V1.1
